Fusarium_fujikuroi_gca_900096505.version_1-O--86.3471133838301 (zoey-rw/soil_microbe_GEMs): Glycerophospholipid metabolism
Organism: Fusarium fujikuroi
13 reactions and 8 genes.
The model file names no subsystems; reactions are grouped by the subsystem or pathway that their identifiers have in BiGG, VMH, KEGG or MetaCyc, so a group may be only a fragment of its pathway.

reaction | equation | compartment | EC | gene rule | PMID
UF00965_C: acyl-CoA:sn-glycerol-3-phosphate 2-O-acyltransferase (2.3.1.198) | acyl-CoA + sn-glycerol 3-phosphate(2-) + 2 H+ → coenzyme A(4-) + a 2-acyl-sn-glycerol 3-phosphate | cytosol | 2.3.1.198 | - | -
UF01037_C: Acyl-CoA:2-acyl-sn-glycerol-3-phosphate O-acyltransferase (2.3.1.52) | a 2-acyl-sn-glycerol 3-phosphate + acyl-CoA → coenzyme A(4-) + 2 H+ + phosphatidate | cytosol | 2.3.1.52 | - | -
UF01478_C: CTP:phosphatidate cytidyltransferase (2.7.7.41) | CTP(4-) + H+ + phosphatidate → CDP-diacylglycerol(2-) + diphosphate(3-) | cytosol | 2.7.7.41 | SCV43525 | -
UF01470_C: CTP:ethanolamine-phosphate cytidylyltransferase (2.7.7.14) | CTP(4-) + O-phosphonatoethanaminium(1-) + H+ → CDP-ethanolamine(1-) + diphosphate(3-) | cytosol | 2.7.7.14 | SCV42051 | -
UF01484_C: CDPethanolamine:1.2-diacylglycerol ethanolaminephosphotransferase (2.7.8.1) | 1,2-diacyl-sn-glycerol + CDP-ethanolamine(1-) → CMP(2-) + H+ + phosphatidylethanolamine zwitterion | cytosol | 2.7.8.1 | SCV46190 or SCV35656 | -
UF00835_C: S-adenosyl-L-methionine:phosphatidylethanolamine N-methyltransferase (2.1.1.17) | S-adenosyl-L-methionine zwitterion + phosphatidylethanolamine zwitterion ⇌ S-adenosyl-L-homocysteine zwitterion + 2 H+ + phosphatidyl-N-methylethanolamine | cytosol | 2.1.1.17 | SCV56371 | -
UF00832_C: S-adenosyl-L-methionine:phosphatidyl-N-methylethanolamine N-methyltransferase (2.1.1.16|2.1.1.71) | S-adenosyl-L-methionine zwitterion + phosphatidyl-N-methylethanolamine ⇌ S-adenosyl-L-homocysteine zwitterion + 2 H+ + phosphatidyl-N,N-dimethylethanolamine | cytosol | 2.1.1.16, 2.1.1.71 | SCV35474 | -
UF00833_C: S-adenosyl-L-methionine:phosphatidyl-N-dimethylethanolamine N-methyltransferase (2.1.1.16|2.1.1.71) | S-adenosyl-L-methionine zwitterion + phosphatidyl-N,N-dimethylethanolamine ⇌ S-adenosyl-L-homocysteine zwitterion + H+ + 1,2-diacyl-sn-glycero-3-phosphocholine | cytosol | 2.1.1.16, 2.1.1.71 | SCV35474 | -
UF01488_C: L-1-phosphatidylethanolamine:L-serine phosphatidyltransferase (2.7.8.29) | phosphatidylethanolamine zwitterion + L-serine zwitterion → 3-sn-phosphatidyl-L-serine(1-) + ethanolaminium(1+) | cytosol | 2.7.8.29 | - | -
UF02135_C: ethanolamine ammonia-lyase (acetaldehyde-forming) (4.3.1.7) | ethanolaminium(1+) → acetaldehyde + ammonium | cytosol | 4.3.1.7 | - | -
UF01478_M: CTP:phosphatidate cytidyltransferase (2.7.7.41) | CTP(4-) + H+ + phosphatidate → CDP-diacylglycerol(2-) + diphosphate(3-) | mitochondrion | 2.7.7.41 | SCV43525 | -
UF01491_M: CDP-diacylglycerol:sn-glycerol-3-phosphate 3-phosphatidyltransferase (2.7.8.5) | CDP-diacylglycerol(2-) + sn-glycerol 3-phosphate(2-) → CMP(2-) + 1-(3-sn-phosphatidyl)-sn-glycerol 3-phosphate + H+ | mitochondrion | 2.7.8.5 | SCV53901 | -
UF01632_M: Phosphatidylglycerophosphate phosphohydrolase (3.1.3.27) | water + 1-(3-sn-phosphatidyl)-sn-glycerol 3-phosphate → phosphatidylglycerol(1-) + hydrogenphosphate | mitochondrion | 3.1.3.27 | SCV54777 | -